Cell wall organisation > lignin > monolignol glycosylation and deglycosylation
Eragrostis curvula, MapMan bin assignment (PLAZA 5.0)

Identifier: 21.6.3
Parent bin: Cell wall organisation > lignin
Child terms with annotated genes: Cell wall organisation > lignin > monolignol glycosylation and deglycosylation > coniferin beta-glucosidase (7)

Cell wall organisation > lignin > monolignol glycosylation and deglycosylation > coniferin beta-glucosidase (7):
EJB05_38767, EJB05_38769, EJB05_38778, EJB05_38780, EJB05_38781, EJB05_38782, EJB05_38784
